Tetrahydrofolate interconversion in Hujiaoplasma nucleasis

Class: One-carbon metabolism. Proteins placed by automatic annotation (unreviewed entries).

Member: glycine hydroxymethyltransferase (EC 2.1.2.1). Genes: glyA (HF295_06260, A0A7L6N2T3)
  (6R)-5,10-methylene-5,6,7,8-tetrahydrofolate + glycine + H2O = (6S)-5,6,7,8-tetrahydrofolate + L-serine [RHEA:15481]
Member: formate--tetrahydrofolate ligase (EC 6.3.4.3). Genes: fhs (HF295_07535, A0A7L6N616)
  (6S)-5,6,7,8-tetrahydrofolate + formate + ATP = (6R)-10-formyltetrahydrofolate + ADP + phosphate [RHEA:20221]
Member: methenyltetrahydrofolate cyclohydrolase (EC 3.5.4.9); methylenetetrahydrofolate dehydrogenase (NADP(+)) (EC 1.5.1.5). Genes: folD (HF295_06105, A0A7L6N4L8)
  (6R)-5,10-methenyltetrahydrofolate + H2O = (6R)-10-formyltetrahydrofolate + H(+) [RHEA:23700]
  (6R)-5,10-methylene-5,6,7,8-tetrahydrofolate + NADP(+) = (6R)-5,10-methenyltetrahydrofolate + NADPH [RHEA:22812]
